S-adenosyl-L-methionine biosynthesis in Yoonia vestfoldensis SKA53

Class: Amino-acid biosynthesis. Proteins placed by automatic annotation (unreviewed entries).

Sub-pathway: S-adenosyl-L-methionine from L-methionine
Step 1 of 1: methionine adenosyltransferase (EC 2.5.1.6). Genes: metK (SKA53_01171, A3V3A7)
  L-methionine + ATP + H2O = S-adenosyl-L-methionine + phosphate + diphosphate [RHEA:21080]
